S-adenosyl-L-methionine biosynthesis in Natronospirillum operosum

Class: Amino-acid biosynthesis. Proteins placed by automatic annotation (unreviewed entries).

Sub-pathway: S-adenosyl-L-methionine from L-methionine
Step 1 of 1: methionine adenosyltransferase (EC 2.5.1.6). Genes: metK (E4656_15395, A0A4Z0W813)
  L-methionine + ATP + H2O = S-adenosyl-L-methionine + phosphate + diphosphate [RHEA:21080]
